Hexose metabolism in Lacimicrobium alkaliphilum

Class: Carbohydrate metabolism. Proteins placed by automatic annotation (unreviewed entries).

Member: aldose 1-epimerase (EC 5.1.3.3). Genes: AT746_16880 (A0A0U2ZQL2)
  alpha-D-glucose = beta-D-glucose [RHEA:10264]
